Gut microbiome atlas model msp_1399: Transport
Organism: unclassified Clostridiales 6 (metagenomic species pangenome msp_1399)
143 reactions.
The model file names no subsystems; reactions are grouped by the subsystem or pathway that their identifiers have in BiGG, VMH, KEGG or MetaCyc, so a group may be only a fragment of its pathway.

1. t_Cl
   Cl- [boundary] <-> Cl- [cytosol]

2. t_Sulfate
   Sulfate [boundary] <-> Sulfate [cytosol]

3. t_Cu2+
   Cu2+ [boundary] <-> Cu2+ [cytosol]

4. t_Mg
   Mg [boundary] <-> Mg [cytosol]

5. t_Ca2+
   Ca2+ [boundary] <-> Ca2+ [cytosol]

6. t_NH3
   NH3 [boundary] <-> NH3 [cytosol]

7. t_H2O
   H2O [boundary] <-> H2O [cytosol]

8. t_Biomass
   Biomass [boundary] <-> Biomass [cytosol]

9. t_Butyrate
   Butyrate [boundary] <-> Butyrate [cytosol]

10. t_Ethanol
   Ethanol [boundary] <-> Ethanol [cytosol]

11. t_Formate
   Formate [boundary] <-> Formate [cytosol]

12. t_H2
   H2 [boundary] <-> H2 [cytosol]

13. t_L-Lactate
   L-Lactate [boundary] <-> L-Lactate [cytosol]

14. t_Nitrite
   Nitrite [boundary] <-> Nitrite [cytosol]

15. t_Phosphate
   Phosphate [boundary] <-> Phosphate [cytosol]

16. t_Propionate
   Propionate [boundary] <-> Propionate [cytosol]

17. t_O2
   O2 [boundary] <-> O2 [cytosol]

18. t_D-Glucose
   D-Glucose [boundary] <-> D-Glucose [cytosol]

19. t_CO2
   CO2 [boundary] <-> CO2 [cytosol]

20. t_Acetate
   Acetate [boundary] <-> Acetate [cytosol]

21. t_Succinate
   Succinate [boundary] <-> Succinate [cytosol]

22. t_H2S
   H2S [boundary] <-> H2S [cytosol]

23. t_Fe2
   Fe2+ [boundary] <-> Fe2+ [cytosol]

24. t_fe3
   fe3 [boundary] <-> fe3 [cytosol]

25. t_Acetaldehyde
   Acetaldehyde [boundary] <-> Acetaldehyde [cytosol]

26. t_Adenosine
   Adenosine [boundary] <-> Adenosine [cytosol]

27. t_AMP
   AMP [boundary] <-> AMP [cytosol]

28. t_Amylotriose
   Amylotriose [boundary] <-> Amylotriose [cytosol]

29. t_BIOT
   BIOT [boundary] <-> BIOT [cytosol]

30. t_Choline
   Choline [boundary] <-> Choline [cytosol]

31. t_Cytidine
   Cytidine [boundary] <-> Cytidine [cytosol]

32. t_Cytosine
   Cytosine [boundary] <-> Cytosine [cytosol]

33. t_DAlanine
   D-Alanine [boundary] <-> D-Alanine [cytosol]

34. t_Deoxyadenosine
   Deoxyadenosine [boundary] <-> Deoxyadenosine [cytosol]

35. t_Deoxycytidine
   Deoxycytidine [boundary] <-> Deoxycytidine [cytosol]

36. t_Deoxyguanosine
   Deoxyguanosine [boundary] <-> Deoxyguanosine [cytosol]

37. t_Deoxyinosine
   Deoxyinosine [boundary] <-> Deoxyinosine [cytosol]

38. t_Deoxyuridine
   Deoxyuridine [boundary] <-> Deoxyuridine [cytosol]

39. t_DRibose
   D-Ribose [boundary] <-> D-Ribose [cytosol]

40. t_DSerine
   D-Serine [boundary] <-> D-Serine [cytosol]

41. t_Glycerol
   Glycerol [boundary] <-> Glycerol [cytosol]

42. t_GSH
   GSH [boundary] <-> GSH [cytosol]

43. t_Guanine
   Guanine [boundary] <-> Guanine [cytosol]

44. t_H2S2O3
   H2S2O3 [boundary] <-> H2S2O3 [cytosol]

45. t_Heme
   Heme [boundary] <-> Heme [cytosol]

46. t_Homocysteine
   Homocysteine [boundary] <-> Homocysteine [cytosol]

47. t_HYXN
   HYXN [boundary] <-> HYXN [cytosol]

48. t_Inosine
   Inosine [boundary] <-> Inosine [cytosol]

49. t_LACT
   LACT [boundary] <-> LACT [cytosol]

50. t_LAlanine
   L-Alanine [boundary] <-> L-Alanine [cytosol]

51. t_LArabinose
   L-Arabinose [boundary] <-> L-Arabinose [cytosol]

52. t_LArginine
   L-Arginine [boundary] <-> L-Arginine [cytosol]

53. t_LAsparagine
   L-Asparagine [boundary] <-> L-Asparagine [cytosol]

54. t_LAspartate
   L-Aspartate [boundary] <-> L-Aspartate [cytosol]

55. t_LCysteine
   L-Cysteine [boundary] <-> L-Cysteine [cytosol]

56. t_LGlutamate
   L-Glutamate [boundary] <-> L-Glutamate [cytosol]

57. t_LGlutamine
   L-Glutamine [boundary] <-> L-Glutamine [cytosol]

58. t_LHistidine
   L-Histidine [boundary] <-> L-Histidine [cytosol]

59. t_LInositol
   L-Inositol [boundary] <-> L-Inositol [cytosol]

60. t_LIsoleucine
   L-Isoleucine [boundary] <-> L-Isoleucine [cytosol]

61. t_LLeucine
   L-Leucine [boundary] <-> L-Leucine [cytosol]

62. t_LLysine
   L-Lysine [boundary] <-> L-Lysine [cytosol]

63. t_LMethionine
   L-Methionine [boundary] <-> L-Methionine [cytosol]

64. t_LPhenylalanine
   L-Phenylalanine [boundary] <-> L-Phenylalanine [cytosol]

65. t_LThreonine
   L-Threonine [boundary] <-> L-Threonine [cytosol]

66. t_LTryptophan
   L-Tryptophan [boundary] <-> L-Tryptophan [cytosol]

67. t_LTyrosine
   L-Tyrosine [boundary] <-> L-Tyrosine [cytosol]

68. t_LValine
   L-Valine [boundary] <-> L-Valine [cytosol]

69. t_Maltose
   Maltose [boundary] <-> Maltose [cytosol]

70. t_Niacin
   Niacin [boundary] <-> Niacin [cytosol]

71. t_Ornithine
   Ornithine [boundary] <-> Ornithine [cytosol]

72. t_PPi
   PPi [boundary] <-> PPi [cytosol]

73. t_Pyridoxol
   Pyridoxol [boundary] <-> Pyridoxol [cytosol]

74. t_XAN
   XAN [boundary] <-> XAN [cytosol]

75. t_5Deoxyadenosine
   5'-Deoxyadenosine [boundary] <-> 5'-Deoxyadenosine [cytosol]

76. t_Acetoacetate
   Acetoacetate [boundary] <-> Acetoacetate [cytosol]

77. t_Citrate
   Citrate [boundary] <-> Citrate [cytosol]

78. t_CysGly
   Cys-Gly [boundary] <-> Cys-Gly [cytosol]

79. t_Glycine
   Glycine [boundary] <-> Glycine [cytosol]

80. t_Glycolaldehyde
   Glycolaldehyde [boundary] <-> Glycolaldehyde [cytosol]

81. t_LProline
   L-Proline [boundary] <-> L-Proline [cytosol]

82. t_Maltohexaose
   Maltohexaose [boundary] <-> Maltohexaose [cytosol]

83. t_Methanol
   Methanol [boundary] <-> Methanol [cytosol]

84. t_NAcetylDglucosamine
   N-Acetyl-D-glucosamine [boundary] <-> N-Acetyl-D-glucosamine [cytosol]

85. t_Putrescine
   Putrescine [boundary] <-> Putrescine [cytosol]

86. t_Pyridoxal
   Pyridoxal [boundary] <-> Pyridoxal [cytosol]

87. t_Riboflavin
   Riboflavin [boundary] <-> Riboflavin [cytosol]

88. t_Sorbitol
   Sorbitol [boundary] <-> Sorbitol [cytosol]

89. t_Spermidine
   Spermidine [boundary] <-> Spermidine [cytosol]

90. t_Sucrose
   Sucrose [boundary] <-> Sucrose [cytosol]

91. t_Taurine
   Taurine [boundary] <-> Taurine [cytosol]

92. t_Thiamin
   Thiamin [boundary] <-> Thiamin [cytosol]

93. t_Uracil
   Uracil [boundary] <-> Uracil [cytosol]

94. t_Uridine
   Uridine [boundary] <-> Uridine [cytosol]

95. t_Mn2+
   Mn2+ [boundary] <-> Mn2+ [cytosol]

96. t_Fumarate
   Fumarate [boundary] <-> Fumarate [cytosol]

97. t_Oxidized glutathione
   Oxidized glutathione [boundary] <-> Oxidized glutathione [cytosol]

98. t_Adenine
   Adenine [boundary] <-> Adenine [cytosol]

99. t_4-Hydroxybenzoate
   4-Hydroxybenzoate [boundary] <-> 4-Hydroxybenzoate [cytosol]

100. t_Co2+
   Co2+ [boundary] <-> Co2+ [cytosol]

101. t_D-Glutamate
   D-Glutamate [boundary] <-> D-Glutamate [cytosol]

102. t_Nitrate
   Nitrate [boundary] <-> Nitrate [cytosol]

103. t_Chorismate
   Chorismate [boundary] <-> Chorismate [cytosol]

104. t_Folate
   Folate [boundary] <-> Folate [cytosol]

105. t_N-Acetyl-D-mannosamine
   N-Acetyl-D-mannosamine [boundary] <-> N-Acetyl-D-mannosamine [cytosol]

106. t_Siroheme
   Siroheme [boundary] <-> Siroheme [cytosol]

107. t_Menaquinone 7
   Menaquinone 7 [boundary] <-> Menaquinone 7 [cytosol]

108. NADH dehydrogenase (menaquinone-7 & 4 protons), EC 1.6.5.3
   NADH [cytosol] + 5 H+ [cytosol] + Menaquinone 7 [cytosol] -> NAD [cytosol] + mql7 [cytosol] + 4 H+ [extracellularC]

109. NADH dehydrogenase (Menaquinone 7 & 2 protons)
   NADH [cytosol] + 3 H+ [cytosol] + Menaquinone 7 [cytosol] -> NAD [cytosol] + mql7 [cytosol] + 2 H+ [extracellularC]

110. t_2-Demethylmenaquinone 8
   2-Demethylmenaquinone 8 [boundary] <-> 2-Demethylmenaquinone 8 [cytosol]

111. NADH dehydrogenase (demethylmenaquinone-8 & 3 protons) (periplasm), EC 1.6.5.3
   NADH [cytosol] + 2-Demethylmenaquinone 8 [cytosol] + H+ [extracellularC] -> NAD [cytosol] + 2-Demethylmenaquinol 8 [cytosol]

112. NADH dehydrogenase (demethylmenaquinone-8 & 2.8 protons), EC 1.6.5.3
   NADH [cytosol] + 3.8 H+ [cytosol] + 2-Demethylmenaquinone 8 [cytosol] -> NAD [cytosol] + 2-Demethylmenaquinol 8 [cytosol] + 2.8 H+ [extracellularC]

113. t_Menaquinone 8
   Menaquinone 8 [boundary] <-> Menaquinone 8 [cytosol]

114. NADH dehydrogenase (menaquinone-8 & 3 protons) (periplasm), EC 1.6.5.3
   NADH [cytosol] + 4 H+ [cytosol] + Menaquinone 8 [cytosol] -> NAD [cytosol] + Menaquinol 8 [cytosol] + 3 H+ [extracellularC]

115. NADH dehydrogenase (menaquinone-8 & 2 protons), EC 1.6.5.3
   NADH [cytosol] + 3 H+ [cytosol] + Menaquinone 8 [cytosol] -> NAD [cytosol] + Menaquinol 8 [cytosol] + 2 H+ [extracellularC]

116. t_Ubiquinone-8
   Ubiquinone-8 [boundary] <-> Ubiquinone-8 [cytosol]

117. t_2-Oxobutyrate
   2-Oxobutyrate [boundary] <-> 2-Oxobutyrate [cytosol]

118. t_3MOP
   3MOP [boundary] <-> 3MOP [cytosol]

119. t_Neu5Ac
   Neu5Ac [boundary] <-> Neu5Ac [cytosol]

120. t_Glycerol-3-phosphate
   Glycerol-3-phosphate [boundary] <-> Glycerol-3-phosphate [cytosol]

121. t_H+
   H+ [boundary] <-> H+ [cytosol]

122. t_Nicotinamide ribonucleotide
   Nicotinamide ribonucleotide [boundary] <-> Nicotinamide ribonucleotide [cytosol]

123. t_PAN
   PAN [boundary] <-> PAN [cytosol]

124. t_Pyridoxal phosphate
   Pyridoxal phosphate [boundary] <-> Pyridoxal phosphate [cytosol]

125. t_Zn2+
   Zn2+ [boundary] <-> Zn2+ [cytosol]

126. t_1,2-Diacyl-sn-glycerol dioctadecanoyl
   1,2-Diacyl-sn-glycerol dioctadecanoyl [boundary] <-> 1,2-Diacyl-sn-glycerol dioctadecanoyl [cytosol]

127. t_meso-2,6-Diaminopimelate
   meso-2,6-Diaminopimelate [boundary] <-> meso-2,6-Diaminopimelate [cytosol]

128. t_L-Serine
   L-Serine [boundary] <-> L-Serine [cytosol]

129. t_D-Fructose
   D-Fructose [boundary] <-> D-Fructose [cytosol]

130. t_beta D-Galactose
   beta D-Galactose [boundary] <-> beta D-Galactose [cytosol]

131. t_Arabinan
   Arabinan [boundary] <-> Arabinan [cytosol]

132. t_Starch
   Starch [boundary] <-> Starch [cytosol]

133. t_octanoate
   octanoate [boundary] <-> octanoate [cytosol]

134. t_Amylose
   Amylose [boundary] <-> Amylose [cytosol]

135. t_Isovaleric_acid
   Isovaleric acid [boundary] <-> Isovaleric acid [cytosol]

136. t_H2O2
   H2O2 [boundary] <-> H2O2 [cytosol]

137. t_Nitric_oxide
   NO [boundary] <-> NO [cytosol]

138. NADH dehydrogenase (ubiquinone-8 & 3 protons) (periplasm), EC 1.6.5.3
   NADH [cytosol] + 4 H+ [cytosol] + Ubiquinone-8 [cytosol] -> NAD [cytosol] + Ubiquinol-8 [cytosol] + 3 H+ [extracellularC]

139. NADH:ubiquinone oxidoreductase, EC 1.6.5.3, 1.6.99.3
   QH2 [cytosol] -> Q [cytosol] + 2 H+ [extracellularC]

140. NADH dehydrogenase (ubiquinone-8 & 4 protons), EC 1.6.5.3
   NADH [cytosol] + 5 H+ [cytosol] + Ubiquinone-8 [cytosol] -> NAD [cytosol] + Ubiquinol-8 [cytosol] + 4 H+ [extracellularC]

141. NADH dehydrogenase (methylmenaquinone-7 & 4 protons), EC 1.6.5.3
   NADH [cytosol] + 5 H+ [cytosol] + methylmenaquinone 7 [cytosol] -> NAD [cytosol] + methymenaquinol 7 [cytosol] + 4 H+ [extracellularC]

142. NADH dehydrogenase (ubiquinone-8 & 3.5 protons), EC 1.6.5.3
   NADH [cytosol] + 4.5 H+ [cytosol] + Ubiquinone-8 [cytosol] -> NAD [cytosol] + Ubiquinol-8 [cytosol] + 3.5 H+ [extracellularC]

143. t_Sulfite
   Sulfite [boundary] <-> Sulfite [cytosol]